One subsystem of Gemmobacter-aquarius (paromita98/RECONSTRUCTION-OF-GENOME-SCALE-METABOLIC-MODEL), a genome-scale metabolic model of Paragemmobacter aquarius: 4 reactions.

reaction | equation | compartment | EC | gene rule | PMID
D-galacturonate:NAD+ 1-oxidoreductase | H2O + NAD + D-Galacturonate <=> 2 H+ + NADH + D-Mucic acid | cytosol | 1.1.1.203, 1.2.1.35 | - | -
D-galacturonate:NAD+ 1-oxidoreductase | H2O + NAD + galacturonate <=> 2 H+ + NADH + D-Mucic acid | cytosol | 1.1.1.203, 1.2.1.35 | - | -
D-glucuronate:NAD+ 1-oxidoreductase | H2O + NAD + Glucuronate <=> 2 H+ + NADH + Glucarate | cytosol | 1.1.1.203, 1.2.1.35 | - | -
D-glucuronate:NAD+ 1-oxidoreductase | H2O + NAD + beta-D-Glucuronic acid <=> 2 H+ + NADH + Glucarate | cytosol | 1.1.1.203, 1.2.1.35 | - | -

Subsystem: D-galacturonate degradation III